One subsystem of 293424.9 (emmamglass/bacterialvaginosis_interactions), a genome-scale metabolic model of uncultured Gardnerella sp.: 3 reactions and 6 genes.
The model file names no subsystems; reactions are grouped by the subsystem or pathway that their identifiers have in BiGG, VMH, KEGG or MetaCyc, so a group may be only a fragment of its pathway.
Gene identifiers with a prefix, such as gva:HMPREF0424_0917, appear to be sequence matches in KEGG and can belong to other species.

1. ATP:carbamate phosphotransferase, EC 2.7.2.2
   Carbamate + ATP <=> ADP + Carbamoylphosphate  (cytosol)
   Genes: gva:HMPREF0424_0917 or gva:HMPREF0424_0918 or haxi:HAALTHF_04080n

2. reduced ferredoxin:dinitrogen oxidoreductase (ATP-hydrolysing), EC 1.18.6.1
   N2 + 8 Reducedferredoxin + 16 H2O + 16 ATP <=> 8 Oxidizedferredoxin + H2 + 16 ADP + 16 Phosphate + 2 NH3 + 6 H+  (cytosol)
   Genes: con:TQ29_04800 or mdv:C5Q96_04625

3. ammonium-hydroxide:NADP+ oxidoreductase, EC 1.7.1.4
   Nitrite + 3 NADH + 4 H+ => NH4OH + H2O + 3 NAD  (cytosol)
   Genes: mah:MEALZ_2286

Genes: gva:HMPREF0424_0917, gva:HMPREF0424_0918, haxi:HAALTHF_04080n, con:TQ29_04800, mdv:C5Q96_04625, mah:MEALZ_2286

Subsystem: Nitrogen metabolism